Organism: Komagataeibacter xylinus E25, genome GCF_000550765.1 (Alphaproteobacteria); 2 of 3 orthologous groups of one pathway present.

- LipA, Lipoate synthase (COG0320; EC 2.8.1.8): H845_RS09185 (WP_025438791.1, 330 aa)
  [[Fe-S] cluster scaffold protein carrying a second [4Fe-4S](2+) cluster] + N(6)-octanoyl-L-lysyl-[protein] + 2 oxidized [2Fe-2S]-[ferredoxin] + 2 S-adenosyl-L-methionine + 4 H(+) = [[Fe-S] cluster scaffold protein] + N(6)-[(R)-dihydrolipoyl]-L-lysyl-[protein] + 4 Fe(3+) + 2 hydrogen sulfide + 2 5'-deoxyadenosine + 2 L-methionine + 2 reduced [2Fe-2S]-[ferredoxin]
- LipB, Lipoate-protein ligase B (COG0321; EC 2.3.1.181): H845_RS08085 (WP_038508090.1, 230 aa)
  octanoyl-[ACP] + L-lysyl-[protein] = N(6)-octanoyl-L-lysyl-[protein] + holo-[ACP] + H(+)
Not found in this genome: LplA (COG0095)

Pathway or system: Lipoate biosynthesis.
